Valine degradation

Organism: Triticum aestivum
Source: Plant Reactome R-TAE-1119479; GO: L-valine catabolic process (GO:0006574)

Inferred computationally, by protein orthology, from the curated rice pathway; names of forms and residue numbers follow that pathway's proteins.

Part of: Amino acid catabolism

Steps in order:

Step 1: Conversion of L-Val to KIV
2OG + L-Val → KIV + L-Glu
Location: mitochondrial matrix
Catalysed by: Homologues of Branched-chain amino acid aminotransferase, branched-chain-amino-acid:2-oxoglutarate transaminase activity (EC 2.6.1.42)
Where:
  2OG = 2-oxoglutarate(2-)
  L-Val = L-valine zwitterion
  KIV = 3-methyl-2-oxobutanoate
  L-Glu = L-glutamate(1-)
  Homologues of Branched-chain amino acid aminotransferase = any of LOC123098169, LOC123085100, LOC123092890
Next: step 2

Step 2: Conversion of KIV to ISB-CoA
CoA-SH + KIV + NAD+ → CO2 + ISB-CoA + NADH
Location: mitochondrial matrix
Catalysed by: 2-oxoisovalerate dehydrogenase, obsolete branched-chain alpha-keto acid dehydrogenase activity (EC 1.2.1.25)
Where:
  CoA-SH = coenzyme A(4-)
  ISB-CoA = isobutyryl-CoA(4-)
  2-oxoisovalerate dehydrogenase = complex of Homologues of 2-oxoisovalerate dehydrogenase alpha subunit, Homologues of Branched-chain alpha-keto acid decarboxylase E1 beta subunit
  Homologues of 2-oxoisovalerate dehydrogenase alpha subunit = any of LOC123091068, LOC123102909, LOC100682406, LOC123111084
  Homologues of Branched-chain alpha-keto acid decarboxylase E1 beta subunit = any of LOC123135573, LOC123143144, LOC123131723
Next: step 3

Step 3: Conversion of ISB-CoA to MACR-CoA
FAD + ISB-CoA → FADH2 + MACR-CoA
Location: mitochondrial matrix
Catalysed by: Homologues of Isovaleryl-CoA dehydrogenase, 3-methylbutanoyl-CoA dehydrogenase activity (EC 1.3.8.4)
Where:
  MACR-CoA = methacrylyl-CoA(4-)
  Homologues of Isovaleryl-CoA dehydrogenase = any of TraesCS1B02G085100, LOC123189255, LOC123180232
Next: step 4

Step 4: Conversion of MACR-CoA to 3-hydroxy-isobutyryl-CoA
H2O + MACR-CoA → 3-hydroxy-isobutyryl-CoA
Location: mitochondrial matrix
Catalysed by: Homologues of enoyl-CoA hydratase, enoyl-CoA hydratase activity (EC 4.2.1.17)
Where:
  3-hydroxy-isobutyryl-CoA = 3-hydroxy-2-methylpropanoyl-CoA
  Homologues of enoyl-CoA hydratase = any of TraesCS6D02G224900, TraesCS6B02G281600
Next: step 5

Step 5: Conversion of 3-hydroxy-isobutyryl-CoA to 3-hydroxy-isobutyrate
H2O + 3-hydroxy-isobutyryl-CoA → 3-hydroxy-isobutyrate + CoA-SH
Location: mitochondrial matrix
Catalysed by: Homologues of Hydroxyisobutyryl-CoA hydrolase, 3-hydroxyisobutyryl-CoA hydrolase activity (EC 3.1.2.4)
Where:
  3-hydroxy-isobutyrate = 3-hydroxyisobutyric acid
  Homologues of Hydroxyisobutyryl-CoA hydrolase = any of LOC123051740, LOC123127713, LOC123181610
Next: step 6

Step 6: Conversion of 3-hydroxy-isobutyrate to methylmalonate-semialdehyde
3-hydroxy-isobutyrate + NAD+ → NADH + methylmalonate-semialdehyde
Location: mitochondrial matrix
Catalysed by: Homologues of 3-hydroxyisobutyrate dehydrogenase [mitochondrial inner membrane], 3-hydroxyisobutyrate dehydrogenase activity (EC 1.1.1.31)
Where:
  methylmalonate-semialdehyde = (S)-methylmalonate semialdehyde
  Homologues of 3-hydroxyisobutyrate dehydrogenase = any of LOC123154424, LOC123159992, LOC123167292
Next: step 7

Step 7: Conversion of methylmalonate-semialdehyde to Propionyl-CoA
methylmalonate-semialdehyde + CoA-SH + NAD+ → PROP-CoA + CO2 + NADH
Location: mitochondrial matrix
Catalysed by: Homologues of Methylmalonate-semialdehyde dehydrogenase, methylmalonate-semialdehyde dehydrogenase (acylating, NAD+) activity (EC 1.2.1.27)
Where:
  PROP-CoA = propionyl-CoA(4-)
  Homologues of Methylmalonate-semialdehyde dehydrogenase = any of LOC123190536, LOC123054685, LOC543101

Participating genes (24): LOC100682406, LOC123051740, LOC123054685, LOC123085100, LOC123091068, LOC123092890, LOC123098169, LOC123102909, LOC123111084, LOC123127713, LOC123131723, LOC123135573, LOC123143144, LOC123154424, LOC123159992, LOC123167292, LOC123180232, LOC123181610, LOC123189255, LOC123190536, LOC543101, TraesCS1B02G085100, TraesCS6B02G281600, TraesCS6D02G224900